Organism: Sporolactobacillus nakayamae. Proteins placed by automatic annotation (unreviewed entries).

Sub-pathway: protein N(6)-(lipoyl)lysine from lipoate
Step 1 of 2: lipoate--protein ligase (EC 6.3.1.20). Genes: SAMN02982927_02459 (A0A1I2U1I0)
  L-lysyl-[lipoyl-carrier protein] + (R)-lipoate + ATP = N(6)-[(R)-lipoyl]-L-lysyl-[lipoyl-carrier protein] + AMP + diphosphate + H(+) [RHEA:49288]

Pathway: protein lipoylation via exogenous pathway (protein modification) in Sporolactobacillus nakayamae.
